Tetrahydrofolate biosynthesis in Actinophytocola xinjiangensis

Class: Cofactor biosynthesis. Proteins placed by automatic annotation (unreviewed entries).

Sub-pathway: 2-amino-4-hydroxy-6-hydroxymethyl-7,8-dihydropteridine diphosphate from 7,8-dihydroneopterin triphosphate
Step 3 of 4: dihydroneopterin aldolase (EC 4.1.2.25). Genes: BLA60_26110 (A0A7Z0WJ14)
  7,8-dihydroneopterin = 6-hydroxymethyl-7,8-dihydropterin + glycolaldehyde [RHEA:10540]
Step 4 of 4: 2-amino-4-hydroxy-6-hydroxymethyldihydropteridine diphosphokinase (EC 2.7.6.3). Genes: BLA60_26115 (A0A7Z0WJ39)
  6-hydroxymethyl-7,8-dihydropterin + ATP = (7,8-dihydropterin-6-yl)methyl diphosphate + AMP + H(+) [RHEA:11412]

Sub-pathway: 7,8-dihydrofolate from 2-amino-4-hydroxy-6-hydroxymethyl-7,8-dihydropteridine diphosphate and 4-aminobenzoate
Step 1 of 2: dihydropteroate synthase (EC 2.5.1.15). Genes: BLA60_26105 (A0A7Z0WID2)
  (7,8-dihydropterin-6-yl)methyl diphosphate + 4-aminobenzoate = 7,8-dihydropteroate + diphosphate [RHEA:19949]
